Protoheme biosynthesis in Rodentibacter myodis

Class: Porphyrin-containing compound metabolism. Proteins placed by automatic annotation (unreviewed entries).

Sub-pathway: protoheme from protoporphyrin-IX
Step 1 of 1: protoporphyrin ferrochelatase (EC 4.98.1.1); coproporphyrin ferrochelatase (EC 4.99.1.9). Genes: hemH (BKL49_01855, A0A1V3JT08)
  heme b + 2 H(+) = protoporphyrin IX + Fe(2+) [RHEA:22584]
  Fe-coproporphyrin III + 2 H(+) = coproporphyrin III + Fe(2+) [RHEA:49572]

Not placed at a step:
Other members. Genes: BKL49_11385 (A0A1V3JFX9)
